L-isoleucine biosynthesis in Roseivirga pacifica

Class: Amino-acid biosynthesis. Proteins placed by automatic annotation (unreviewed entries).

Sub-pathway: 2-oxobutanoate from L-threonine
Step 1 of 1: threonine ammonia-lyase (EC 4.3.1.19). Genes: ilvA (SAMN05216290_2542, A0A1I0QP97)
  L-threonine = 2-oxobutanoate + NH4(+) [RHEA:22108]

Sub-pathway: L-isoleucine from 2-oxobutanoate
Step 1 of 4: acetolactate synthase (EC 2.2.1.6). Genes: SAMN05216290_2544 (A0A1I0QQ05), SAMN05216290_2545 (A0A1I0QQ11)
  2 pyruvate + H(+) = (2S)-2-acetolactate + CO2 [RHEA:25249]
Step 3 of 4: dihydroxy-acid dehydratase (EC 4.2.1.9). Genes: ilvD (SAMN05216290_2546, A0A1I0QR01)
  (2R)-2,3-dihydroxy-3-methylbutanoate = 3-methyl-2-oxobutanoate + H2O [RHEA:24809]
  (2R,3R)-2,3-dihydroxy-3-methylpentanoate = (S)-3-methyl-2-oxopentanoate + H2O [RHEA:27694]
Step 4 of 4: branched-chain-amino-acid transaminase (EC 2.6.1.42). Genes: SAMN05216290_1666 (A0A1I0P206), ilvE (SAMN05216290_2547, A0A1I0QQ85)
  L-isoleucine + 2-oxoglutarate = (S)-3-methyl-2-oxopentanoate + L-glutamate [RHEA:24801]
  L-valine + 2-oxoglutarate = 3-methyl-2-oxobutanoate + L-glutamate [RHEA:24813]
  L-leucine + 2-oxoglutarate = 4-methyl-2-oxopentanoate + L-glutamate [RHEA:18321]

Not placed at a step:
Other members. Genes: SAMN05216290_2543 (A0A1I0QPA7)
